# Cell cycle organisation > mitosis and meiosis > sister chromatid separation > spindle assembly checkpoint machinery > mitotic checkpoint kinase (MPS1)

Organism: Carpinus fangiana
Source: MapMan bin assignment (PLAZA 5.0)

Genes assigned to this bin (1):
- Cfa015975

Identifier: 13.3.4.5.6
Parent bin: Cell cycle organisation > mitosis and meiosis > sister chromatid separation > spindle assembly checkpoint machinery
